EMBL GEMs Halomonas boliviensis LC1: Cysteine Metabolism
Organism: Halomonas boliviensis LC1
15 reactions and 23 genes.
The model file names no subsystems; reactions are grouped by the subsystem or pathway that their identifiers have in BiGG, VMH, KEGG or MetaCyc, so a group may be only a fragment of its pathway.

reaction | equation | compartment | EC | gene rule | PMID
AMPTASECG: Alanyl aminopeptidase (cys-gly) | Cys-Gly + H2O → L-Cysteine + Glycine | cytosol | 3.4.13.18 | WP_007111591.1 or WP_007111674.1 or WP_007113900.1 or WP_007114657.1 | -
AHSERL4: Cysteine synthase  Thiosulfate | O-Acetyl-L-serine + Reduced thioredoxin + Thiosulfate ⇌ Acetate + L-Cysteine + H+ + Sulfite + Oxidized thioredoxin | cytosol | 2.5.1.47, 2.5.1.49, 4.2.99.8 | WP_007113392.1 | -
CYSDS: Cysteine Desulfhydrase | L-Cysteine + H2O → Hydrogen sulfide + Ammonium + Pyruvate | cytosol | 4.4.1.8 | WP_007112583.1 or WP_007114440.1 | -
CYSS: Cysteine synthase | O-Acetyl-L-serine + Hydrogen sulfide → Acetate + L-Cysteine + H+ | cytosol | 2.5.1.65 | WP_007113392.1 or WP_007114808.1 | -
CYSDSF: Cysteine desulfurase | L-Cysteine → L-Alanine + Sulfur | cytosol | - | WP_007111591.1 | -
CYSS_2: Cysteine synthase | O-Acetyl-L-serine + Hydrogen sulfide → Acetate + L-Cysteine | cytosol | 2.5.1.47, 2.5.1.65 | WP_007113392.1 | -
CYSDDS: D-cysteine desulfhydrase | D-Cysteine + H2O → Hydrogen sulfide + Ammonium + Pyruvate | cytosol | 4.4.1.15 | WP_007112583.1 | -
SADT2: Sulfate adenyltransferase | ATP + GTP + H2O + Sulfate → Adenosine 5'-phosphosulfate + GDP + Phosphate + Diphosphate | cytosol | 2.7.7.4 | WP_007112008.1 or (WP_007114597.1 and WP_083825794.1) | -
ADSK: Adenylyl-sulfate kinase | Adenosine 5'-phosphosulfate + ATP → ADP + H+ + 3'-Phosphoadenylyl sulfate | cytosol | 2.7.1.25 | WP_007114429.1 | -
PAPSR: Phosphoadenylyl-sulfate reductase (thioredoxin) | 3'-Phosphoadenylyl sulfate + Reduced thioredoxin → 2 H+ + Adenosine 3',5'-bisphosphate + Sulfite + Oxidized thioredoxin | cytosol | 1.8.4.8 | WP_007113239.1 or WP_007113240.1 or (WP_007111783.1 and WP_007113239.1) or (WP_007112032.1 and WP_007113239.1) or (WP_007113239.1 and WP_007113240.1) or (WP_007113239.1 and WP_007114485.1) | -
BPNT: 3',5'-bisphosphate nucleotidase | H2O + Adenosine 3',5'-bisphosphate → AMP + Phosphate | cytosol | 3.1.3.7 | WP_007112868.1 | -
PAPSR2: Phosphoadenylyl-sulfate reductase (glutaredoxin) | Glutaredoxin (reduced) + 3'-Phosphoadenylyl sulfate → Glutaredoxin (oxidized) + 2 H+ + Adenosine 3',5'-bisphosphate + Sulfite | cytosol | 1.8.4.8 | WP_007113218.1 or WP_007113239.1 or WP_007114189.1 or (WP_007113218.1 and WP_007113239.1) or (WP_007113239.1 and WP_007114189.1) | -
SERAT: Serine O-acetyltransferase | Acetyl-CoA + L-Serine ⇌ O-Acetyl-L-serine + CoA | cytosol | 2.3.1.30 | WP_007111589.1 or WP_007113391.1 | -
SLCYSS: O-acetyl-L-serine sulfhydrylase | O-Acetyl-L-serine + Thiosulfate → Acetate + S-Sulfo-L-cysteine | cytosol | 2.5.1.47 | WP_007112089.1 or WP_007113392.1 or WP_007114808.1 | -
SCYSSL: S-sulfo-L-cysteine sulfite lyase | 2 Reduced glutathione + S-Sulfo-L-cysteine → L-Cysteine + Oxidized glutathione + H+ + Sulfite | cytosol | - | - | -

Genes: WP_007114429.1, WP_007113392.1, WP_007111591.1, WP_007111674.1, WP_007113900.1, WP_007114657.1, WP_007112868.1, WP_007112583.1, WP_007114440.1, WP_007114808.1, WP_007113239.1, WP_007113240.1, WP_007111783.1, WP_007112032.1, WP_007114485.1, WP_007113218.1, WP_007114189.1, WP_007112008.1, WP_007114597.1, WP_083825794.1, WP_007111589.1, WP_007113391.1, WP_007112089.1